Target: STK38
Organism: Homo sapiens
Evidence: text mining, prediction, high-throughput screens or automatic expansion of pathway diagrams; not curated as such by hand
Identifier: Q15208
Protein name: Serine/threonine-protein kinase 38

Text-mined or predicted regulation:
1. HEMGN (Hemogen) acts on STK38 [REACH; PMID 24747552]
2. RALA (Ras-related protein Ral-A) acts on STK38 [REACH; PMID 27283898]
3. RALB (Ras-related protein Ral-B) acts on STK38 [REACH; PMID 27283898]
4. SP1 (Transcription factor Sp1) induces transcription of STK38 [ExTRI; PMID 23886587]
5. Transcription factors without a cited paper, each regulates transcription of STK38: CEBPA, CTCF, E2F1, EGR1, ETS1, FOXA1, GATA3, HNF4A [PAZAR, DoRothEA confidence D]
6. Phosphorylation at Thr444 by S100B [REACH; PMID 12829239]; HEMGN [REACH; PMID 24747552]; RALA [REACH; PMID 27283898]; RALB [REACH; PMID 27283898]; MST1 [REACH; PMID 28137909]